# Chloroalkane and chloroalkene degradation - Advenella alkanexedens
KEGG pathway aaln00625
Organism: Advenella alkanexedens (Prokaryotes > Bacteria > Betaproteobacteria > Advenella)
Projected from a reference pathway through KEGG orthologs, so not all of it need apply to this organism.
Class: Metabolism > Xenobiotics biodegradation and metabolism

Reactions:
  trans-3-Chloro-2-propene-1-ol => trans-3-Chloroallyl aldehyde. trans-3-Chloro-2-propene-1-ol + NAD+ <=> trans-3-Chloroallyl aldehyde + NADH + H+ (R05233, EC 1.1.1.1). Catalysed by S-(hydroxymethyl)glutathione dehydrogenase / alcohol dehydrogenase: Q3V95_02350.
  cis-3-Chloro-2-propene-1-ol => cis-3-Chloroallyl aldehyde. cis-3-Chloro-2-propene-1-ol + NAD+ <=> cis-3-Chloroallyl aldehyde + NADH + H+ (R05234, EC 1.1.1.1). Catalysed by S-(hydroxymethyl)glutathione dehydrogenase / alcohol dehydrogenase: Q3V95_02350.
